Organism: Medicago truncatula
Source: MapMan bin assignment (PLAZA 5.0)

Genes assigned to this bin (3):
- Medtr0012s0090
- Medtr3g045150
- Medtr8g446850

MapMan bin: Protein modification > glycosylation > N-linked glycosylation > dolichol-phosphate-linked oligosaccharide precursor assembly > UDP-N-acetylglucosamine-phosphate transferase (ALG7)
Identifier: 18.1.1.4.1
Parent bin: Protein modification > glycosylation > N-linked glycosylation > dolichol-phosphate-linked oligosaccharide precursor assembly
